Organism: Glycine max
Source: MapMan bin assignment (PLAZA 5.0)

Genes assigned to this bin (2):
- ANS3 (leucoanthocyanidin dioxygenase)
- ANS2 (anthocyanidin synthase)

MapMan bin: Secondary metabolism > phenolics > flavonoid biosynthesis > anthocyanidins > anthocyanidin synthase
Identifier: 9.2.2.10.2
Parent bin: Secondary metabolism > phenolics > flavonoid biosynthesis > anthocyanidins
